Organism: Lactuca sativa
Source: MapMan bin assignment (PLAZA 5.0)

Genes assigned to this bin (6):
Lsat_1_v5_gn_3_123400, Lsat_1_v5_gn_5_153840, Lsat_1_v5_gn_3_122520, Lsat_1_v5_gn_0_14240, Lsat_1_v5_gn_1_35961, Lsat_1_v5_gn_7_33200

MapMan bin: Protein homeostasis > proteolysis > protease inhibitor activities > PR6 protease inhibitor
Identifier: 19.4.6.4
Parent bin: Protein homeostasis > proteolysis > protease inhibitor activities
